Pathway: Phenylalanine, tyrosine and tryptophan biosynthesis - Coccidioides immitis
KEGG pathway cim00400
Organism: Coccidioides immitis (Eukaryotes > Fungi > Ascomycetes > Eurotiomycetes)
Projected from a reference pathway through KEGG orthologs, so not all of it need apply to this organism.
Class: Metabolism > Amino acid metabolism

Shikimate pathway, phosphoenolpyruvate + erythrose-4P => chorismate (module M00022, complete in this genome)
1) Phosphoenolpyruvate + D-Erythrose 4-phosphate => 2-Dehydro-3-deoxy-D-arabino-heptonate 7-phosphate. Phosphoenolpyruvate + D-Erythrose 4-phosphate + H2O <=> 2-Dehydro-3-deoxy-D-arabino-heptonate 7-phosphate + Orthophosphate (R01826, EC 2.5.1.54). Catalysed by 3-deoxy-7-phosphoheptulonate synthase: CIMG_09979, CIMG_04393, CIMG_08302.
2) 2-Dehydro-3-deoxy-D-arabino-heptonate 7-phosphate => 3-Dehydroquinate. 2-Dehydro-3-deoxy-D-arabino-heptonate 7-phosphate <=> 3-Dehydroquinate + Orthophosphate (R03083, EC 4.2.3.4). Catalysed by pentafunctional AROM polypeptide: CIMG_03391.
3) 3-Dehydroquinate <=> 3-Dehydroshikimate. 3-Dehydroquinate <=> 3-Dehydroshikimate + H2O (R03084, EC 4.2.1.10). Catalysed by pentafunctional AROM polypeptide: CIMG_03391.
4) 3-Dehydroshikimate <=> Shikimate. Shikimate + NADP+ <=> 3-Dehydroshikimate + NADPH + H+ (R02413, EC 1.1.1.25). Catalysed by pentafunctional AROM polypeptide: CIMG_03391.
5) Shikimate => Shikimate 3-phosphate. ATP + Shikimate <=> ADP + Shikimate 3-phosphate (R02412, EC 2.7.1.71). Catalysed by pentafunctional AROM polypeptide: CIMG_03391.
6) Shikimate 3-phosphate <=> 5-O-(1-Carboxyvinyl)-3-phosphoshikimate. Phosphoenolpyruvate + Shikimate 3-phosphate <=> Orthophosphate + 5-O-(1-Carboxyvinyl)-3-phosphoshikimate (R03460, EC 2.5.1.19). Catalysed by pentafunctional AROM polypeptide: CIMG_03391.
7) 5-O-(1-Carboxyvinyl)-3-phosphoshikimate => Chorismate. 5-O-(1-Carboxyvinyl)-3-phosphoshikimate <=> Chorismate + Orthophosphate (R01714, EC 4.2.3.5). Catalysed by chorismate synthase: CIMG_04030.

Tryptophan biosynthesis, chorismate => tryptophan (module M00023, complete in this genome)
1) Chorismate => Anthranilate. Chorismate + Ammonia <=> Anthranilate + Pyruvate + H2O (R00985, EC 4.1.3.27). Catalysed by anthranilate synthase component I: CIMG_01689; anthranilate synthase / indole-3-glycerol phosphate synthase / phosphoribosylanthranilate isomerase: CIMG_06824. Alternatively: Chorismate + L-Glutamine <=> Anthranilate + Pyruvate + L-Glutamate (R00986, EC 4.1.3.27). Catalysed by anthranilate synthase component I: CIMG_01689; anthranilate synthase / indole-3-glycerol phosphate synthase / phosphoribosylanthranilate isomerase: CIMG_06824.
2) Anthranilate <=> N-(5-Phospho-D-ribosyl)anthranilate. N-(5-Phospho-D-ribosyl)anthranilate + Diphosphate <=> Anthranilate + 5-Phospho-alpha-D-ribose 1-diphosphate (R01073, EC 2.4.2.18). Catalysed by anthranilate phosphoribosyltransferase: CIMG_01629.
3) N-(5-Phospho-D-ribosyl)anthranilate <=> 1-(2-Carboxyphenylamino)-1-deoxy-D-ribulose 5-phosphate (R03509, EC 5.3.1.24). Catalysed by anthranilate synthase / indole-3-glycerol phosphate synthase / phosphoribosylanthranilate isomerase: CIMG_06824.
4) 1-(2-Carboxyphenylamino)-1-deoxy-D-ribulose 5-phosphate <=> Indoleglycerol phosphate. 1-(2-Carboxyphenylamino)-1-deoxy-D-ribulose 5-phosphate <=> Indoleglycerol phosphate + CO2 + H2O (R03508, EC 4.1.1.48). Catalysed by anthranilate synthase / indole-3-glycerol phosphate synthase / phosphoribosylanthranilate isomerase: CIMG_06824.
5) Indoleglycerol phosphate <=> L-Tryptophan. L-Serine + Indoleglycerol phosphate <=> L-Tryptophan + D-Glyceraldehyde 3-phosphate + H2O (R02722, EC 4.2.1.20). Catalysed by tryptophan synthase: CIMG_05075.

Phenylalanine biosynthesis, chorismate => phenylpyruvate => phenylalanine (module M00024, complete in this genome)
1) Chorismate <=> Prephenate (R01715, EC 5.4.99.5). Catalysed by chorismate mutase: CIMG_09747.
2) Prephenate => Phenylpyruvate. Prephenate <=> Phenylpyruvate + H2O + CO2 (R01373, EC 4.2.1.51). Catalysed by prephenate dehydratase: CIMG_06373.
3) Phenylpyruvate <=> L-Phenylalanine. L-Phenylalanine + 2-Oxoglutarate <=> Phenylpyruvate + L-Glutamate (R00694, EC 2.6.1.1, 2.6.1.5, 2.6.1.57, 2.6.1.9). Catalysed by histidinol-phosphate aminotransferase: CIMG_03362; aromatic amino acid aminotransferase I / 2-aminoadipate transaminase: CIMG_04628; aspartate aminotransferase, cytoplasmic: CIMG_07862, CIMG_01096; aspartate aminotransferase, mitochondrial: CIMG_01452.

Tyrosine biosynthesis, chorismate => HPP => tyrosine (module M00025, complete in this genome)
1) Chorismate <=> Prephenate. Reaction R01715 (CIMG_09747), as in step 1 of module M00024.
2) Prephenate <=> 3-(4-Hydroxyphenyl)pyruvate. Prephenate + NADP+ <=> 3-(4-Hydroxyphenyl)pyruvate + CO2 + NADPH + H+ (R01730, EC 1.3.1.13). Catalysed by prephenate dehydrogenase (NADP+): CIMG_04349.
3) 3-(4-Hydroxyphenyl)pyruvate <=> L-Tyrosine. L-Tyrosine + 2-Oxoglutarate <=> 3-(4-Hydroxyphenyl)pyruvate + L-Glutamate (R00734, EC 2.6.1.1, 2.6.1.5, 2.6.1.57, 2.6.1.9). Catalysed by histidinol-phosphate aminotransferase: CIMG_03362; aromatic amino acid aminotransferase I / 2-aminoadipate transaminase: CIMG_04628; aspartate aminotransferase, cytoplasmic: CIMG_07862, CIMG_01096; aspartate aminotransferase, mitochondrial: CIMG_01452.

Further reactions
L-Arogenate => L-Phenylalanine. L-Arogenate <=> L-Phenylalanine + H2O + CO2 (R00691, EC 4.2.1.51). Catalysed by prephenate dehydratase: CIMG_06373.

Compounds on the reference map, across all species
Phosphoenolpyruvate; L-Tryptophan; L-Phenylalanine; L-Tyrosine; Anthranilate; 5-Phospho-alpha-D-ribose 1-diphosphate; Phenylpyruvate; 3,4-Dihydroxybenzoate; Chorismate; Prephenate; D-Erythrose 4-phosphate; Quinate; D-Fructose 1,6-bisphosphate; L-Aspartate 4-semialdehyde; Indole; Shikimate; 3-Hydroxybenzoate; L-Arogenate; 3-Dehydroquinate; D-Fructose 1-phosphate; 3-(4-Hydroxyphenyl)pyruvate; 5-O-(1-Carboxyvinyl)-3-phosphoshikimate; 1-(2-Carboxyphenylamino)-1-deoxy-D-ribulose 5-phosphate; 3-Dehydroshikimate; Shikimate 3-phosphate; Indoleglycerol phosphate; N-(5-Phospho-D-ribosyl)anthranilate; 2-Dehydro-3-deoxy-D-arabino-heptonate 7-phosphate; 6-Deoxy-5-ketofructose 1-phosphate; 2-Amino-3,7-dideoxy-D-threo-hept-6-ulosonic acid; L-Homophenylalanine; 2-Oxo-4-phenylbutyric acid; 2-Benzylmalic acid; 3-Benzylmalic acid; (4R,5R)-4,5-Dihydroxycyclohexa-1(6),2-diene-1-carboxylate

Modules complete in this genome
Shikimate pathway, phosphoenolpyruvate + erythrose-4P => chorismate (M00022)
Tryptophan biosynthesis, chorismate => tryptophan (M00023)
Phenylalanine biosynthesis, chorismate => phenylpyruvate => phenylalanine (M00024)
Tyrosine biosynthesis, chorismate => HPP => tyrosine (M00025)

Related pathways
Glycolysis / Gluconeogenesis; Pentose phosphate pathway; Ubiquinone and other terpenoid-quinone biosynthesis; Tyrosine metabolism; Phenylalanine metabolism; Tryptophan metabolism; Staurosporine biosynthesis; Folate biosynthesis
